Gut microbiome atlas model msp_0572: Methane metabolism
Organism: Lachnospira sp. 2789STDY5834967 / Clostridiales bacterium KLE1615 & 41 12 two minus (metagenomic species pangenome msp_0572)
4 reactions.
The model file names no subsystems; reactions are grouped by the subsystem or pathway that their identifiers have in BiGG, VMH, KEGG or MetaCyc, so a group may be only a fragment of its pathway.

1. rxn07849, EC 1.2.99.5
   H2O + Formylmethanofuran ⇌ Formate + Methanofuran  (cytosol)

2. ATP:D-fructose-6-phosphate 1-phosphotransferase, EC 2.7.1.11
   ATP + D-fructose-6-phosphate → ADP + D-fructose-1,6-bisphosphate  (cytosol)

3. D-Fructose-1,6-bisphosphate 1-phosphohydrolase, EC 3.1.3.11
   H2O + D-fructose-1,6-bisphosphate → Phosphate + H+ + D-fructose-6-phosphate  (cytosol)

4. D-Fructose-1,6-bisphosphate D-glyceraldehyde-3-phosphate-lyase, EC 4.1.2.13
   D-fructose-1,6-bisphosphate ⇌ Glycerone-phosphate + Glyceraldehyde3-phosphate  (cytosol)